RNA biosynthesis > transcriptional regulation > phosphatase-type transcription factor (DBP)
Dioscorea dumetorum, MapMan bin assignment (PLAZA 5.0)

Identifier: 15.5.36
Parent bin: RNA biosynthesis > transcriptional regulation

Genes assigned to this bin (11):
- DDU002G0128
- DDU179G0010
- DDU181G0008
- DDU256G0636
- DDU273G0209
- DDU469G0259
- DDU500G0036
- DDU526G0161
- DDU556G0273
- DDU689G0052
- DDU915G0010
